Chorismate biosynthesis in Candidatus Kinetoplastidibacterium galati TCC219

Class: Metabolic intermediate biosynthesis. Proteins placed by automatic annotation (unreviewed entries).

Sub-pathway: chorismate from D-erythrose 4-phosphate and phosphoenolpyruvate
Step 1 of 7: 3-deoxy-7-phosphoheptulonate synthase (EC 2.5.1.54). Genes: ST1E_0688 (M1LYB1)
  D-erythrose 4-phosphate + phosphoenolpyruvate + H2O = 7-phospho-2-dehydro-3-deoxy-D-arabino-heptonate + phosphate [RHEA:14717]
Step 2 of 7: 3-dehydroquinate synthase (EC 4.2.3.4). Genes: aroB (ST1E_0152, M1M2G2)
  7-phospho-2-dehydro-3-deoxy-D-arabino-heptonate = 3-dehydroquinate + phosphate [RHEA:21968]
Step 3 of 7: 3-dehydroquinate dehydratase (EC 4.2.1.10). Genes: aroQ (ST1E_0048, M1LUU8)
  3-dehydroquinate = 3-dehydroshikimate + H2O [RHEA:21096]
Step 4 of 7: shikimate dehydrogenase (NADP(+)) (EC 1.1.1.25). Genes: aroE (ST1E_0050, M1M280)
  shikimate + NADP(+) = 3-dehydroshikimate + NADPH + H(+) [RHEA:17737]
Step 5 of 7: shikimate kinase (EC 2.7.1.71). Genes: aroK (ST1E_0153, M1MC67)
  shikimate + ATP = 3-phosphoshikimate + ADP + H(+) [RHEA:13121]
Step 6 of 7: 3-phosphoshikimate 1-carboxyvinyltransferase (EC 2.5.1.19). Genes: aroA (ST1E_0769, M1M1I4)
  3-phosphoshikimate + phosphoenolpyruvate = 5-O-(1-carboxyvinyl)-3-phosphoshikimate + phosphate [RHEA:21256]
Step 7 of 7: chorismate synthase (EC 4.2.3.5). Genes: aroC (ST1E_0499, M1LXY0)
  5-O-(1-carboxyvinyl)-3-phosphoshikimate = chorismate + phosphate [RHEA:21020]
